Cell cycle organisation > DNA replication > maturation > auxiliary factor (JHS1/DNA2)
Secale cereale, MapMan bin assignment (PLAZA 5.0)

Identifier: 13.2.4.4
Parent bin: Cell cycle organisation > DNA replication > maturation

Genes assigned to this bin (1):
- GWHGASIY011004
